Propanoate metabolism in Scandinavium goeteborgense
Subsystem of 1851514.13 (emmamglass/ProbioticsAndWomensHealth), a genome-scale metabolic model of Scandinavium goeteborgense. It holds 9 reactions and 15 genes.
The model file names no subsystems; reactions are grouped by the subsystem or pathway that their identifiers have in BiGG, VMH, KEGG or MetaCyc, so a group may be only a fragment of its pathway.
Gene identifiers with a prefix, such as sgoe:A8O29_005410, appear to be sequence matches in KEGG and can belong to other species.

- Propionate + ATP <=> Propionyl phosphate + ADP in the cytosol. ATP:propanoate phosphotransferase (EC 2.7.2.1, 2.7.2.15), encoded by sgoe:A8O29_005410 or achr:C2U31_11105 or sgoe:A8O29_007025.
- Phosphate + Propionyl-CoA <=> CoA + Propionyl phosphate in the cytosol. PTAALT-RXN (EC 2.3.1.-, 2.3.1.222, 2.3.1.8), encoded by sgoe:A8O29_007020.
- Glycerone-phosphate => 2-Oxopropanal + Phosphate in the cytosol. Glycerone-Phosphate Phosphate-Lyase (Methylglyoxal-Forming) (EC 4.2.3.3), encoded by sgoe:A8O29_014015 or sgoe:A8O29_014705.
- NADPH + H+ + 2-Oxopropanal <=> Acetol + NADP in the cytosol. R02528 (EC 1.1.1.-), encoded by sgoe:A8O29_004075.
- CoA + 2-Oxobutyrate <=> Formate + Propionyl-CoA in the cytosol. 2-Oxobutanoate formate lyase (EC 2.3.1.-, 2.3.1.54), encoded by sgoe:A8O29_005415 or sgoe:A8O29_015465 or sgoe:A8O29_015025 or psts:E05_10490.
- Propionate + ATP + CoA <=> ADP + Phosphate + Propionyl-CoA in the cytosol. Propanoate:CoA ligase (ADP-forming) (EC 6.2.1.13), encoded by dka:DKAM_0846.
- CoA + Propionyladenylate <=> AMP + H+ + Propionyl-CoA in the cytosol. Propionyladenylate:Coa Propionyltransferase (EC 6.2.1.1, 6.2.1.17), encoded by sgoe:A8O29_020930 or hyb:Q5W_03760.
- cis-2-Methylaconitate + H2O <=> Methylisocitrate in the cytosol. 2-Methylisocitrate Dehydratase (EC 4.2.1.99), encoded by sgoe:A8O29_018960.
- ATP + Propionate => Propionyladenylate + PPi in the cytosol. ATP:propanoate adenyltransferase (EC 6.2.1.1, 6.2.1.17), encoded by sgoe:A8O29_020930 or hyb:Q5W_03760.

Genes: sgoe:A8O29_005410, achr:C2U31_11105, sgoe:A8O29_007025, sgoe:A8O29_014015, sgoe:A8O29_014705, sgoe:A8O29_007020, sgoe:A8O29_005415, sgoe:A8O29_015465, sgoe:A8O29_015025, psts:E05_10490, sgoe:A8O29_018960, dka:DKAM_0846, sgoe:A8O29_020930, hyb:Q5W_03760, sgoe:A8O29_004075